Coenzyme A biosynthesis in Brevibacterium iodinum ATCC 49514

Class: Cofactor biosynthesis. Proteins placed by automatic annotation (unreviewed entries).

Sub-pathway: CoA from (R)-pantothenate
Step 1 of 5: pantothenate kinase (EC 2.7.1.33). Genes: coaA (BI49514_00035, A0A2H1HN10)
  (R)-pantothenate + ATP = (R)-4'-phosphopantothenate + ADP + H(+) [RHEA:16373]
Step 3 of 5: phosphopantothenoylcysteine decarboxylase (EC 4.1.1.36); phosphopantothenate--cysteine ligase (CTP) (EC 6.3.2.5). Genes: coaBC (BI49514_00726, A0A2H1I7U1)
  N-[(R)-4-phosphopantothenoyl]-L-cysteine + H(+) = (R)-4'-phosphopantetheine + CO2 [RHEA:16793]
  (R)-4'-phosphopantothenate + L-cysteine + CTP = N-[(R)-4-phosphopantothenoyl]-L-cysteine + CMP + diphosphate + H(+) [RHEA:19397]
Step 4 of 5: pantetheine-phosphate adenylyltransferase (EC 2.7.7.3). Genes: coaD (BI49514_00862, A0A2H1IDS6)
  (R)-4'-phosphopantetheine + ATP + H(+) = 3'-dephospho-CoA + diphosphate [RHEA:19801]
Step 5 of 5: dephospho-CoA kinase (EC 2.7.1.24). Genes: coaE (BI49514_00692, A0A2H1I734)
  3'-dephospho-CoA + ATP = ADP + CoA + H(+) [RHEA:18245]
